ecModel_batch_improved (Yeast-Species-GEMs, ec_Saccharomyces_eubayanus_GEM): Longevity regulating pathway - multiple species
Organism: Saccharomyces eubayanus
10 reactions and 9 genes.

- ATP -> 3',5'-cyclic AMP + diphosphate in the cytoplasm. adenylate cyclase (EC 4.6.1.1), encoded by A0A0L8RGN3_SACEU.
- H2O + nicotinamide -> ammonium + nicotinate in the cytoplasm. nicotinamidase (EC 3.5.1.19), encoded by A0A0L8RJX2_SACEU.
- 2 hydrogen peroxide + 2.2222e-09 prot_A0A0L8RK92 -> 2 H2O + oxygen in the cytoplasm. catalase (No1), encoded by A0A0L8RK92_SACEU.
- 2 hydrogen peroxide [peroxisome] + 2.2222e-09 prot_A0A0L8RPJ1 [cytoplasm] -> 2 H2O [peroxisome] + oxygen [peroxisome]. catalase (No1), encoded by A0A0L8RPJ1_SACEU.
- H2O + NAD -> pmet_r_0767 in the nucleus. NAD nucleosidase nuclear (arm), encoded by A0A0L8RAU2_SACEU or A0A0L8RAS1_SACEU or A0A0L8RLV5_SACEU or A0A0L8RII9_SACEU or A0A0L8RN98_SACEU.
- pmet_r_0767 [nucleus] + 2.0129e-05 prot_A0A0L8RAU2 [cytoplasm] -> ADP-ribose [nucleus] + H+ [nucleus] + nicotinamide [nucleus]. NAD nucleosidase nuclear (No1), encoded by A0A0L8RAU2_SACEU.
- pmet_r_0767 [nucleus] + 2.0129e-05 prot_A0A0L8RAS1 [cytoplasm] -> ADP-ribose [nucleus] + H+ [nucleus] + nicotinamide [nucleus]. NAD nucleosidase nuclear (No2), encoded by A0A0L8RAS1_SACEU.
- pmet_r_0767 [nucleus] + 2.0129e-05 prot_A0A0L8RLV5 [cytoplasm] -> ADP-ribose [nucleus] + H+ [nucleus] + nicotinamide [nucleus]. NAD nucleosidase nuclear (No3), encoded by A0A0L8RLV5_SACEU.
- pmet_r_0767 [nucleus] + 2.0129e-05 prot_A0A0L8RII9 [cytoplasm] -> ADP-ribose [nucleus] + H+ [nucleus] + nicotinamide [nucleus]. NAD nucleosidase nuclear (No4), encoded by A0A0L8RII9_SACEU.
- pmet_r_0767 [nucleus] + 2.0129e-05 prot_A0A0L8RN98 [cytoplasm] -> ADP-ribose [nucleus] + H+ [nucleus] + nicotinamide [nucleus]. NAD nucleosidase nuclear (No5), encoded by A0A0L8RN98_SACEU.